Organism: Bacillus aerolatus. Proteins placed by automatic annotation (unreviewed entries).

Sub-pathway: acetyl-CoA from acetate
Step 1 of 2: acetate kinase (EC 2.7.2.1). Genes: ackA (F9802_12595, A0A6I1FDS7)
  acetate + ATP = acetyl phosphate + ADP [RHEA:11352]

Pathway: acetyl-CoA biosynthesis (metabolic intermediate biosynthesis) in Bacillus aerolatus.
